One subsystem of EMBL GEMs Bacillus caseinilyticus SP, a genome-scale metabolic model of Bacillus caseinilyticus SP: 87 reactions and 57 genes.
The model file names no subsystems; reactions are grouped by the subsystem or pathway that their identifiers have in BiGG, VMH, KEGG or MetaCyc, so a group may be only a fragment of its pathway.

- AMP + ATP <=> 2 ADP in the cytosol. Adenylate kinase (EC 2.7.4.3), encoded by WP_090892807.1.
- ATP + H+ + H2O => ITP + Ammonium in the cytosol. ATP amine hydrolysis (spontaneous) (EC 3.5.4.18), spontaneous (no gene).
- H2O + ITP => H+ + IDP + Phosphate in the cytosol. Nucleoside-triphosphatase (ITP) (EC 3.6.1.5), encoded by WP_090887306.1.
- H2O + ITP => H+ + IMP + Diphosphate in the cytosol. Nucleoside triphosphate pyrophosphorylase (itp) (EC 3.6.1.8), encoded by WP_090893160.1 or WP_090893305.1.
- ATP + CMP <=> ADP + CDP in the cytosol. Cytidylate kinase (CMP) (EC 2.7.4.25), encoded by WP_090887898.1.
- ATP + CDP <=> ADP + CTP in the cytosol. Nucleoside-diphosphate kinase (ATP:CDP) (EC 2.7.4.6), encoded by WP_090887966.1.
- CTP + H2O => CDP + H+ + Phosphate in the cytosol. Nucleoside-triphosphatase (CTP) (EC 3.6.1.5), encoded by WP_090887306.1.
- CDP + Reduced thioredoxin => DCDP + H2O + Oxidized thioredoxin in the cytosol. Ribonucleoside-diphosphate reductase (CDP) (EC 1.17.4.1), encoded by WP_090886515.1 or WP_090892248.1 or (WP_090890215.1 and WP_090890495.1).
- ATP + DCMP <=> ADP + DCDP in the cytosol. Cytidylate kinase (dCMP) (EC 2.7.4.25), encoded by WP_090887898.1.
- ATP + DCDP <=> ADP + DCTP in the cytosol. Nucleoside-diphosphate kinase (ATP:dCDP) (EC 2.7.4.6), encoded by WP_090887966.1.
- DCTP + H2O => DCMP + H+ + Diphosphate in the cytosol. Nucleoside triphosphate pyrophosphorylase (dctp) (EC 3.6.1.65), encoded by WP_090891361.1 or WP_090893160.1.
- DCMP + H2O => Deoxycytidine + Phosphate in the cytosol. 5'-nucleotidase (dCMP) (EC 3.1.3.89), encoded by WP_090889865.1.
- Deoxycytidine + H+ + H2O => Deoxyuridine + Ammonium in the cytosol. Deoxycytidine deaminase (EC 3.5.4.5), encoded by WP_090886358.1.
- ATP + Deoxyuridine => ADP + DUMP + H+ in the cytosol. Deoxyuridine kinase (ATP:Deoxyuridine) (EC 2.7.1.21), encoded by WP_090891874.1.
- DUMP + H2O => Deoxyuridine + Phosphate in the cytosol. 5'-nucleotidase (dUMP) (EC 3.1.3.89), encoded by WP_090886452.1 or WP_090889865.1.
- Deoxyuridine + Phosphate <=> 2-Deoxy-D-ribose 1-phosphate + Uracil in the cytosol. Deoxyuridine phosphorylase (EC 2.4.2.4), encoded by WP_090886693.1.
- Deoxyadenosine + Phosphate <=> 2-Deoxy-D-ribose 1-phosphate + Adenine in the cytosol. Purine-nucleoside phosphorylase (Deoxyadenosine) (EC 2.4.2.1), encoded by WP_090886262.1 or WP_090886840.1.
- Deoxyguanosine + Phosphate <=> 2-Deoxy-D-ribose 1-phosphate + Guanine in the cytosol. Purine-nucleoside phosphorylase (Deoxyguanosine) (EC 2.4.2.4), encoded by WP_090886262.1 or WP_090886840.1.
- Deoxyinosine + Phosphate <=> 2-Deoxy-D-ribose 1-phosphate + Hypoxanthine in the cytosol. Purine-nucleoside phosphorylase (Deoxyinosine) (EC 2.4.2.4), encoded by WP_090886262.1 or WP_090886840.1.
- Phosphate + Thymidine <=> 2-Deoxy-D-ribose 1-phosphate + Thymine in the cytosol. Thymidine phosphorylase (EC 2.4.2.4), encoded by WP_090886693.1.
- H2O + Hypoxanthine + NAD+ => H+ + NADH + Xanthine in the cytosol. Hypoxanthine dehydrogenase (EC 1.17.1.4), encoded by WP_090885049.1 or WP_090885050.1 or WP_090885052.1 or WP_090885054.1 or WP_090885056.1 or (WP_090888539.1 and WP_090892505.1 and WP_090892506.1).
- Phosphate + Xanthosine <=> Alpha-D-Ribose 1-phosphate + Xanthine in the cytosol. Purine-nucleoside phosphorylase (Xanthosine) (EC 2.4.2.1), encoded by WP_090886262.1 or WP_090886840.1.
- Adenosine + Phosphate <=> Adenine + Alpha-D-Ribose 1-phosphate in the cytosol. Purine-nucleoside phosphorylase (Adenosine) (EC 2.4.2.1), encoded by WP_090886262.1 or WP_090886840.1.
- Adenine + H+ + H2O => Hypoxanthine + Ammonium in the cytosol. Adenine deaminase (EC 3.5.4.2), encoded by WP_090884064.1 or WP_090884877.1 or WP_090890702.1.
- Hypoxanthine + 5-Phospho-alpha-D-ribose 1-diphosphate => IMP + Diphosphate in the cytosol. Hypoxanthine phosphoribosyltransferase (Hypoxanthine) (EC 2.4.2.8), encoded by WP_090893148.1.
- Inosine + Phosphate <=> Hypoxanthine + Alpha-D-Ribose 1-phosphate in the cytosol. Purine-nucleoside phosphorylase (Inosine) (EC 2.4.2.15), encoded by WP_090886262.1 or WP_090886840.1.
- Guanosine + Phosphate <=> Guanine + Alpha-D-Ribose 1-phosphate in the cytosol. Purine-nucleoside phosphorylase (Guanosine) (EC 2.4.2.15), encoded by WP_090886262.1 or WP_090886840.1.
- Guanine + 5-Phospho-alpha-D-ribose 1-diphosphate => GMP + Diphosphate in the cytosol. Guanine phosphoribosyltransferase (EC 2.4.2.8), encoded by WP_090886188.1 or WP_090893148.1.
- ATP + GMP <=> ADP + GDP in the cytosol. Guanylate kinase (GMP:ATP) (EC 2.7.4.8), encoded by WP_090887330.1.
- GMP + H2O => Guanosine + Phosphate in the cytosol. 5'-nucleotidase (GMP) (EC 3.1.3.5), encoded by WP_090889865.1.
- Phosphate + Uridine <=> Alpha-D-Ribose 1-phosphate + Uracil in the cytosol. Pyrimidine-nucleoside phosphorylase (uracil) (EC 2.4.2.3), encoded by WP_090886693.1.
- 5-Phospho-alpha-D-ribose 1-diphosphate + Uracil => Diphosphate + UMP in the cytosol. Uracil phosphoribosyltransferase (EC 2.4.2.9), encoded by WP_090887385.1 or WP_090891893.1.
- H2O + UMP => Phosphate + Uridine in the cytosol. 5'-nucleotidase (UMP) (EC 3.1.3.5), encoded by WP_090886452.1 or WP_090889865.1.
- ATP + Uridine => ADP + H+ + UMP in the cytosol. Uridine kinase  ATPUridine (EC 2.7.1.48), encoded by WP_090886233.1 or WP_090890484.1.
- ATP + UMP <=> ADP + UDP in the cytosol. UMP kinase (EC 2.7.4.4), encoded by WP_090887068.1 or WP_090887898.1.
- GTP + Uridine => GDP + H+ + UMP in the cytosol. Uridine kinase (GTP:Uridine) (EC 2.7.1.48), encoded by WP_090886233.1 or WP_090890484.1.
- Adenine + 5-Phospho-alpha-D-ribose 1-diphosphate => AMP + Diphosphate in the cytosol. Adenine phosphoribosyltransferase (EC 2.4.2.8), encoded by WP_090886188.1.
- H2O + NAD+ + Xanthine => H+ + NADH + Urate in the cytosol. Xanthine dehydrogenase (EC 1.17.1.4), encoded by WP_090885049.1 or WP_090885050.1 or WP_090885052.1 or WP_090885054.1 or WP_090885056.1 or (WP_090888539.1 and WP_090892505.1 and WP_090892506.1).
- 5-Phospho-alpha-D-ribose 1-diphosphate + Xanthine => Diphosphate + Xanthosine 5'-phosphate in the cytosol. Xanthine phosphoribosyltransferase (EC 2.4.2.8), encoded by WP_090886665.1 or WP_090893169.1.
- H2O + Xanthosine 5'-phosphate => Phosphate + Xanthosine in the cytosol. 5'-nucleotidase (XMP) (EC 3.1.3.5), encoded by WP_090889865.1.
- H2O + Xanthosine => D-Ribose + Xanthine in the cytosol. Xanthosine hydrolase (EC 3.2.2.1), encoded by WP_090892484.1.
- DUMP + 5,10-Methylenetetrahydrofolate => 7,8-Dihydrofolate + DTMP in the cytosol. Thymidylate synthase (EC 2.1.1.45), encoded by WP_090892619.1 or WP_090893197.1.
- ATP + DTMP <=> ADP + DTDP in the cytosol. DTMP kinase (EC 2.7.4.9), encoded by WP_090893186.1.
- ATP + DTDP <=> ADP + DTTP in the cytosol. Nucleoside-diphosphate kinase (ATP:dTDP) (EC 2.7.4.6), encoded by WP_090887966.1.
- DTTP + H2O => DTMP + H+ + Diphosphate in the cytosol. Nucleoside triphosphate pyrophosphorylase (dttp) (EC 3.6.1.19), encoded by WP_090893160.1.
- DTMP + H2O => Phosphate + Thymidine in the cytosol. 5'-nucleotidase (dTMP) (EC 3.1.3.89), encoded by WP_090886452.1 or WP_090889865.1.
- ATP + Thymidine => ADP + DTMP + H+ in the cytosol. Thymidine kinase (ATP:thymidine) (EC 2.7.1.21), encoded by WP_090891874.1.
- ATP + DUMP <=> ADP + DUDP in the cytosol. Uridylate kinase (dUMP) (EC 2.7.4.9), encoded by WP_090887068.1 or WP_090887898.1 or WP_090893186.1.
- ATP + DUDP <=> ADP + DUTP in the cytosol. Nucleoside-diphosphate kinase (ATP:dUDP) (EC 2.7.4.6), encoded by WP_090887966.1.
- DUTP + H2O => DUMP + H+ + Diphosphate in the cytosol. DUTP diphosphatase (EC 3.6.1.23), encoded by WP_090890218.1.
- CTP + H2O => CMP + H+ + Diphosphate in the cytosol. Nucleoside triphosphate pyrophosphorylase (ctp) (EC 3.6.1.8), encoded by WP_090891361.1 or WP_090893160.1.
- CTP + Reduced thioredoxin => DCTP + H2O + Oxidized thioredoxin in the cytosol. Ribonucleoside triphosphate reductase  CTP (EC 1.17.4.2), encoded by WP_090890562.1 or WP_090890946.1.
- 2 GTP => 2 Diphosphate + Cyclic diguanosine monophosphate in the cytosol. Diguanylate cyclase, encoded by WP_090884685.1 or WP_090884785.1 or WP_090885307.1 or WP_090889340.1 or WP_090889698.1 or WP_090891752.1 or WP_090892216.1.
- GTP + H+ + H2O => Ammonium + XTP in the cytosol. GTP amine hydrolysis (spontaneous), spontaneous (no gene).
- H2O + XTP => H+ + Diphosphate + Xanthosine 5'-phosphate in the cytosol. Nucleoside triphosphate pyrophosphorylase (xtp) (EC 3.6.1.66), encoded by WP_090893305.1.
- H2O + Inosine => Hypoxanthine + D-Ribose in the cytosol. Inosine hydrolase (EC 3.2.2.8), encoded by WP_090892484.1.
- H2O + 5-Phosphoguanylyl(3->5)guanosine => 2 GMP + H+ in the cytosol. Linear diguanylate phosphodiesterase, no gene assigned.
- ATP + GDP <=> ADP + GTP in the cytosol. Nucleoside-diphosphate kinase (ATP:GDP) (EC 2.7.4.6), encoded by WP_090887966.1.
- ATP + UDP <=> ADP + UTP in the cytosol. Nucleoside-diphosphate kinase (ATP:UDP) (EC 2.7.4.6), encoded by WP_090887966.1.
- H2O + UTP => H+ + Diphosphate + UMP in the cytosol. Nucleoside triphosphate pyrophosphorylase (utp) (EC 3.6.1.8), encoded by WP_090893160.1.
- Reduced thioredoxin + UTP => DUTP + H2O + Oxidized thioredoxin in the cytosol. Ribonucleoside triphosphate reductase  UTP (EC 1.17.4.2), encoded by WP_090890562.1 or WP_090890946.1.
- ATP + H+ + Nicotinate D-ribonucleotide <=> Deamino-NAD+ + Diphosphate in the cytosol. Nicotinate-nucleotide adenylyltransferase (EC 2.7.7.18), encoded by WP_090886294.1.
- CMP + H2O => Cytidine + Phosphate in the cytosol. 5'-nucleotidase (CMP) (EC 3.1.3.91), encoded by WP_090889865.1.
- Cytidine + H+ + H2O => Ammonium + Uridine in the cytosol. Cytidine deaminase (EC 3.5.4.5), encoded by WP_090886358.1.
- ATP + Cytidine => ADP + CMP + H+ in the cytosol. ATP:cytidine 5'-phosphotransferase (EC 2.7.1.48), encoded by WP_090886233.1 or WP_090890484.1.
- Cytidine + GTP => CMP + GDP + H+ in the cytosol. Cytidine kinase (GTP) (EC 2.7.1.48), encoded by WP_090886233.1 or WP_090890484.1.
- AMP + H2O => Adenosine + Phosphate in the cytosol. 5'-nucleotidase (AMP) (EC 3.1.3.5), encoded by WP_090889865.1.
- Adenosine + ATP => ADP + AMP + H+ in the cytosol. Adenosine kinase (EC 2.7.1.74), encoded by WP_090888155.1.
- GTP + H2O => GDP + H+ + Phosphate in the cytosol. Nucleoside-triphosphatase (GTP) (EC 3.6.5.6), encoded by WP_090887306.1.
- GTP + H2O => GMP + H+ + Diphosphate in the cytosol. Nucleoside triphosphate pyrophosphorylase (gtp) (EC 3.6.1.8), encoded by WP_090892416.1 or WP_090893160.1.
- ATP + H2O => AMP + H+ + Diphosphate in the cytosol. Nucleoside triphosphate pyrophosphorylase (atp) (EC 3.6.1.8), encoded by WP_090893160.1.
- ADP + Reduced thioredoxin => DADP + H2O + Oxidized thioredoxin in the cytosol. Ribonucleoside-diphosphate reductase (ADP) (EC 1.17.4.1), encoded by WP_090886515.1 or WP_090892248.1.
- ATP + DAMP <=> ADP + DADP in the cytosol. Deoxyadenylate kinase (EC 2.7.4.3), encoded by WP_090886265.1 or WP_090892807.1.
- ATP + DADP <=> ADP + DATP in the cytosol. Nucleoside-diphosphate kinase (ATP:dADP) (EC 2.7.4.6), encoded by WP_090887966.1.
- DATP + H+ + H2O => DITP + Ammonium in the cytosol. DATP amine hydrolysis (spontaneous), spontaneous (no gene).
- DITP + H2O => DIMP + H+ + Diphosphate in the cytosol. Nucleoside triphosphate pyrophosphorylase (ditp) (EC 3.6.1.66), encoded by WP_090893160.1 or WP_090893305.1.
- DIMP + H2O => Deoxyinosine + Phosphate in the cytosol. 5'-nucleotidase (dIMP), no gene assigned.
- DATP + H2O => DAMP + H+ + Diphosphate in the cytosol. Nucleoside triphosphate pyrophosphorylase (datp) (EC 3.6.1.19), encoded by WP_090893160.1.
- DAMP + H2O => Deoxyadenosine + Phosphate in the cytosol. 5'-nucleotidase (dAMP) (EC 3.1.3.89), encoded by WP_090889865.1.
- GDP + Reduced thioredoxin => DGDP + H2O + Oxidized thioredoxin in the cytosol. Ribonucleoside-diphosphate reductase (GDP) (EC 1.17.4.1), encoded by WP_090886515.1 or WP_090892248.1 or (WP_090890215.1 and WP_090890495.1).
- ATP + DGMP <=> ADP + DGDP in the cytosol. Deoxyguanylate kinase (dGMP:ATP) (EC 2.7.4.8), encoded by WP_090887330.1.
- ATP + DGDP <=> ADP + DGTP in the cytosol. Nucleoside-diphosphate kinase (ATP:dGDP) (EC 2.7.4.6), encoded by WP_090887966.1.
- DGTP + H2O => DGMP + H+ + Diphosphate in the cytosol. Nucleoside triphosphate pyrophosphorylase (dgtp) (EC 3.6.1.19), encoded by WP_090892416.1 or WP_090893160.1.
- DGMP + H2O => Deoxyguanosine + Phosphate in the cytosol. 5'-nucleotidase (dGMP) (EC 3.1.3.89), encoded by WP_090889865.1.
- Reduced thioredoxin + UDP => DUDP + H2O + Oxidized thioredoxin in the cytosol. Ribonucleoside-diphosphate reductase (UDP) (EC 1.17.4.1), encoded by WP_090886515.1 or WP_090892248.1.
- ATP + Reduced thioredoxin => DATP + H2O + Oxidized thioredoxin in the cytosol. Ribonucleoside triphosphate reductase  ATP (EC 1.17.4.2), encoded by WP_090890562.1 or WP_090890946.1.
- GTP + Reduced thioredoxin => DGTP + H2O + Oxidized thioredoxin in the cytosol. Ribonucleoside triphosphate reductase  GTP (EC 1.17.4.2), encoded by WP_090890562.1 or WP_090890946.1.

Subsystem: Nucleotide Salvage Pathway